Ergosterol biosynthesis in Aspergillus campestris IBT 28561

Class: Steroid metabolism. Proteins placed by automatic annotation (unreviewed entries).

Other members. Genes: P168DRAFT_269249 (A0A2I1D3A6)
